Organism: Photobacterium aquimaris. Proteins placed by automatic annotation (unreviewed entries).

Sub-pathway: L-tryptophan from chorismate
Step 1 of 5: anthranilate synthase (EC 4.1.3.27). Genes: trpE (PAQU9191_00342, A0A1B8I5Y1)
  chorismate + L-glutamine = anthranilate + pyruvate + L-glutamate + H(+) [RHEA:21732]
Step 2 of 5: anthranilate phosphoribosyltransferase (EC 2.4.2.18). Genes: trpGD (PAQU9191_00340, A0A1Y6KSW4)
  N-(5-phospho-beta-D-ribosyl)anthranilate + diphosphate = 5-phospho-alpha-D-ribose 1-diphosphate + anthranilate [RHEA:11768]
Step 4 of 5: indole-3-glycerol-phosphate synthase (EC 4.1.1.48); phosphoribosylanthranilate isomerase (EC 5.3.1.24). Genes: trpC (PAQU9191_00339, A0A1Y6KSR2)
  1-(2-carboxyphenylamino)-1-deoxy-D-ribulose 5-phosphate + H(+) = (1S,2R)-1-C-(indol-3-yl)glycerol 3-phosphate + CO2 + H2O [RHEA:23476]
  N-(5-phospho-beta-D-ribosyl)anthranilate = 1-(2-carboxyphenylamino)-1-deoxy-D-ribulose 5-phosphate [RHEA:21540]
Step 5 of 5: tryptophan synthase (EC 4.2.1.20). Genes: trpB (PAQU9191_00338, A0A1Y6KSF4), trpA (PAQU9191_00337, A0A1Y6KSG3)
  (1S,2R)-1-C-(indol-3-yl)glycerol 3-phosphate + L-serine = D-glyceraldehyde 3-phosphate + L-tryptophan + H2O [RHEA:10532]

Pathway: L-tryptophan biosynthesis (amino-acid biosynthesis) in Photobacterium aquimaris.
